Organism: Litoreibacter meonggei. Proteins placed by automatic annotation (unreviewed entries).

Sub-pathway: (S)-dihydroorotate from bicarbonate
Step 1 of 3: carbamoyl-phosphate synthase (glutamine-hydrolyzing) (EC 6.3.5.5); glutaminase (EC 3.5.1.2). Genes: carA (BCF46_0346, A0A497X4K0)
  hydrogencarbonate + L-glutamine + 2 ATP + H2O = carbamoyl phosphate + L-glutamate + 2 ADP + phosphate + 2 H(+) [RHEA:18633]
  L-glutamine + H2O = L-glutamate + NH4(+) [RHEA:15889]
Step 1 of 3: carbamoyl-phosphate synthase (glutamine-hydrolyzing) (EC 6.3.5.5); carbamoyl-phosphate synthase (ammonia) (EC 6.3.4.16). Genes: carB (BCF46_1563, A0A497X450)
  hydrogencarbonate + L-glutamine + 2 ATP + H2O = carbamoyl phosphate + L-glutamate + 2 ADP + phosphate + 2 H(+) [RHEA:18633]
  hydrogencarbonate + NH4(+) + 2 ATP = carbamoyl phosphate + 2 ADP + phosphate + 2 H(+) [RHEA:18029]
Step 2 of 3: aspartate carbamoyltransferase (EC 2.1.3.2). Genes: pyrB (BCF46_1966, A0A497W6E2)
  carbamoyl phosphate + L-aspartate = N-carbamoyl-L-aspartate + phosphate + H(+) [RHEA:20013]
Step 3 of 3: dihydroorotase (EC 3.5.2.3). Genes: pyrC (BCF46_2493, A0A497VRE6)
  (S)-dihydroorotate + H2O = N-carbamoyl-L-aspartate + H(+) [RHEA:24296]

Sub-pathway: orotate from (S)-dihydroorotate (quinone route)
Step 1 of 1: dihydroorotate dehydrogenase (quinone) (EC 1.3.5.2). Genes: pyrD (BCF46_1421, A0A497X3L5)
  (S)-dihydroorotate + a quinone = orotate + a quinol [RHEA:30187]

Sub-pathway: UMP from orotate
Step 1 of 2: orotate phosphoribosyltransferase (EC 2.4.2.10). Genes: pyrE (BCF46_2492, A0A497VXE1)
  orotidine 5'-phosphate + diphosphate = orotate + 5-phospho-alpha-D-ribose 1-diphosphate [RHEA:10380]
Step 2 of 2: orotidine-5'-phosphate decarboxylase (EC 4.1.1.23). Genes: BCF46_2014 (A0A497W746)
  orotidine 5'-phosphate + H(+) = UMP + CO2 [RHEA:11596]

Pathway: UMP biosynthesis via de novo pathway (pyrimidine metabolism) in Litoreibacter meonggei.
